Menaquinone biosynthesis in Parvularcula mediterranea

Class: Quinol/quinone metabolism. Proteins placed by automatic annotation (unreviewed entries).

Sub-pathway: menaquinol from 1,4-dihydroxy-2-naphthoate
Step 2 of 2: demethylmenaquinone methyltransferase (EC 2.1.1.163); 2-methoxy-6-polyprenyl-1,4-benzoquinol methylase (EC 2.1.1.201). Genes: ubiE (HK107_05840, A0A7Y3RKQ7)
  a 2-demethylmenaquinol + S-adenosyl-L-methionine = a menaquinol + S-adenosyl-L-homocysteine + H(+) [RHEA:42640]
  a 2-methoxy-6-(all-trans-polyprenyl)benzene-1,4-diol + S-adenosyl-L-methionine = a 5-methoxy-2-methyl-3-(all-trans-polyprenyl)benzene-1,4-diol + S-adenosyl-L-homocysteine + H(+) [RHEA:28286]
